# Butanoate metabolism - Solidesulfovibrio carbinolicus
KEGG pathway dcb00650
Organism: Solidesulfovibrio carbinolicus (Prokaryotes > Bacteria > Thermodesulfobacteriota > Solidesulfovibrio)
Genes are placed on KEGG's reference pathway by orthology. The organism may not use every step.
Class: Metabolism > Carbohydrate metabolism

GABA (gamma-Aminobutyrate) shunt (module M00027, partly present):
1) L-Glutamate => 4-Aminobutanoate. Reaction R00261. No gene is listed for this step.
2) 4-Aminobutanoate <=> Succinate semialdehyde. 4-Aminobutanoate + 2-Oxoglutarate <=> Succinate semialdehyde + L-Glutamate (R01648, EC 2.6.1.19). Catalysed by 4-aminobutyrate aminotransferase / (S)-3-amino-2-methylpropionate transaminase / 5-aminovalerate transaminase: gabT (C3Y92_10900).
3) Succinate semialdehyde => Succinate. Succinate semialdehyde + NAD+ + H2O <=> Succinate + NADH + H+ (R00713, EC 1.2.1.16). Catalysed by succinate-semialdehyde dehydrogenase / glutarate-semialdehyde dehydrogenase: C3Y92_07950. Alternatively: Succinate semialdehyde + NADP+ + H2O <=> Succinate + NADPH + H+ (R00714, EC 1.2.1.16, 1.2.1.79). Catalysed by succinate-semialdehyde dehydrogenase / glutarate-semialdehyde dehydrogenase: C3Y92_07950.

Further reactions:
* Succinate <=> Fumarate. Quinone + Succinate <=> Hydroquinone + Fumarate (R02164, EC 1.3.5.1). Catalysed by succinate dehydrogenase flavoprotein subunit: C3Y92_04765; succinate dehydrogenase iron-sulfur subunit: frdB (C3Y92_04760); succinate dehydrogenase subunit C: C3Y92_04770.
* Pyruvate => (S)-2-Acetolactate. (S)-2-Acetolactate + CO2 <=> 2 Pyruvate (R00226, EC 2.2.1.6). Catalysed by acetolactate synthase I/II/III large subunit: ilvB (C3Y92_04815), ilvB (C3Y92_10470); acetolactate synthase I/III small subunit: C3Y92_04820, C3Y92_10475.
* (S)-2-Acetolactate => (R)-Acetoin. (S)-2-Acetolactate <=> (R)-Acetoin + CO2 (R02948, EC 4.1.1.5). Catalysed by acetolactate decarboxylase: C3Y92_14285.
* Pyruvate => Acetyl-CoA. 2 Reduced ferredoxin + Acetyl-CoA + CO2 + 2 H+ <=> 2 Oxidized ferredoxin + Pyruvate + CoA (R01196, EC 1.2.7.1, 1.2.7.11). Catalysed by 2-oxoglutarate/2-oxoacid ferredoxin oxidoreductase subunit alpha: C3Y92_08000, C3Y92_08655, C3Y92_16765; 2-oxoglutarate/2-oxoacid ferredoxin oxidoreductase subunit beta: C3Y92_08005, C3Y92_08660, C3Y92_16770; pyruvate-ferredoxin/flavodoxin oxidoreductase: nifJ (C3Y92_02365), nifJ (C3Y92_09515).
